Glyoxylate cycle in Empedobacter falsenii

Class: Carbohydrate metabolism. Proteins placed by automatic annotation (unreviewed entries).

Sub-pathway: (S)-malate from isocitrate
Step 2 of 2: malate synthase (EC 2.3.3.9). Genes: aceB (FH779_11070, A0A7H9DV68)
  glyoxylate + acetyl-CoA + H2O = (S)-malate + CoA + H(+) [RHEA:18181]
